Pathway: Vancomycin resistance - Streptococcus canis
KEGG pathway scai01502
Organism: Streptococcus canis (Prokaryotes > Bacteria > Bacilli > Streptococcus)
The steps and any description are KEGG's general ones. This genome's genes are matched to them by orthology.
Class: Human Diseases > Drug resistance: antimicrobial

## Genes
  ddl (NCTC12191_01278): D-alanyl-alanine synthetase A [K01921; EC 6.3.2.4]
  alr (NCTC12191_00976): alanine racemase [K01775; EC 5.1.1.1]
  murF (NCTC12191_01279): UDP-N-acetylmuramoylalanyl-D-glutamyl-2,6-diaminopimelate--D-alanyl-D-alanine ligase [K01929; EC 6.3.2.10]
  mraY (NCTC12191_01093): phospho-N-acetylmuramoyl-pentapeptide-transferase [K01000; EC 2.7.8.13]
  murG (NCTC12191_01233): UDP diphospho-muramoylpentapeptide beta-N-acetylglucosaminyltransferase [K02563; EC 2.4.1.227]
  NCTC12191_01006: D,D-carboxypeptidase [K07260; EC 3.4.17.14]
